One subsystem of Path2Models BMID000000140699, a genome-scale metabolic model of Micromonospora sp. (strain L5): 90 reactions and 132 genes.
The model assigns no subsystems; reactions are grouped by the KEGG pathway of their KEGG reaction, so a group may be only a fragment of its pathway. Arrows are two-way because the pipeline did not curate directions.

reaction | equation | compartment | EC | gene rule | PMID
ATP:pyruvate 2-O-phosphotransferase | pyruvate + ATP <=> H(+) + ADP + phosphoenolpyruvate | intracellular | 2.7.1.40 | ML5_3902 or ML5_3399 or ML5_4711 or MetaCyc_GHVN_3957_MONOMER | -
GTP:pyruvate 2-O-phosphotransferase | H(+) + pyruvate + GTP <=> H(+) + GDP(2-) + phosphoenolpyruvate | intracellular | 2.7.1.40 | ML5_3902 or ML5_3399 | -
2'-Deoxyguanosine 5'-diphosphate:oxidized-thioredoxin 2'-oxidoreductase | thioredoxin + GDP(2-) <=> thioredoxin disulfide + H2O + dGDP | intracellular | 1.17.4.1 | ML5_1817 or ML5_5768 or ML5_5769 or MetaCyc_GHVN_5828_MONOMER | -
ATP:dGMP phosphotransferase | dGDP + ADP <=> ATP + dGMP(2-) | intracellular | 2.7.4.12, 2.7.4.8 | ML5_2453 | -
2'-Deoxyguanosine 5'-monophosphate phosphohydrolase | H2O + dGMP(2-) <=> 2'-deoxyguanosine + phosphate | intracellular | 3.1.3.2, 3.1.3.31, 3.1.3.5, 3.1.3.6, 3.6.1.11 | ML5_2130 or ML5_2561 | -
Deoxyguanosine:orthophosphate ribosyltransferase | guanine + 2-deoxy-alpha-D-ribose 1-phosphate(2-) <=> 2'-deoxyguanosine + phosphate | intracellular | 2.4.2.1, 2.4.2.4 | ML5_2534 or MetaCyc_GHVN_2570_MONOMER | -
dGTP triphosphohydrolase | H2O + dGTP(3-) <=> H(+) + triphosphate(4-) + 2'-deoxyguanosine | intracellular | 3.1.5.1 | ML5_2232 or ML5_3489 or MetaCyc_GHVN_2265_MONOMER or MetaCyc_GHVN_3540_MONOMER | -
ATP:deoxyguanosine 5'-phosphotransferase | H(+) + dGMP(2-) + ADP <=> ATP + 2'-deoxyguanosine | intracellular | 2.7.1.113, 2.7.1.74 | ML5_2130 or ML5_2561 | -
2'-Deoxyguanosine 5'-triphosphate diphosphohydrolase | H2O + dGTP(3-) <=> H(+) + diphosphate(3-) + dGMP(2-) | intracellular | 3.5.4.25, 3.6.1.-, 3.6.1.19, 3.6.1.23, 3.6.1.55, 3.6.1.56 | ML5_1130 or ML5_1424 | -
5-phosphoribosylamine:diphosphate phospho-alpha-D-ribosyltransferase (glutamate-amidating) | H2O + L-glutamine zwitterion + 5-phosphoribosyl diphosphate <=> diphosphate(3-) + 5-phosphonato-D-ribosylaminium(1-) + L-glutamate | intracellular | 2.4.2.14 | ML5_0201 or MetaCyc_GHVN_205_MONOMER | -
Xanthosine-5'-phosphate:L-glutamine amido-ligase (AMP-forming) | H2O + 5'-xanthylate(2-) + ATP + L-glutamine zwitterion <=> 2 H(+) + diphosphate(3-) + GMP(3-) + AMP + L-glutamate | intracellular | 6.3.4.1, 6.3.5.2 | ML5_0511 or MetaCyc_GHVN_520_MONOMER | -
5'-Phosphoribosylformylglycinamide:L-glutamine amido-ligase (ADP-forming) | H2O + ATP + L-glutamine zwitterion + N(2)-formyl-N(1)-(5-phospho-D-ribosyl)glycinamide(2-) <=> H(+) + 2-(Formamido)-N1-(5-prime-phosphoribosyl)acetamidine + ADP + L-glutamate + phosphate | intracellular | 6.3.5.3 | ML5_0195 or ML5_0196 or ML5_0197 or MetaCyc_GHVN_199_MONOMER or MetaCyc_GHVN_200_MONOMER or MetaCyc_GHVN_201_MONOMER | -
2-(Formamido)-N1-(5-phosphoribosyl)acetamidine cyclo-ligase (ADP-forming) | H(+) + ATP + 2-(Formamido)-N1-(5-prime-phosphoribosyl)acetamidine <=> H(+) + 5-amino-1-(5-phosphonato-D-ribosyl)imidazol-3-ium + ADP + phosphate | intracellular | 6.3.3.1 | ML5_0202 or MetaCyc_GHVN_206_MONOMER | -
5-amino-1-(5-phospho-D-ribosyl)imidazole:carbon-dioxide ligase (ADP-forming) | 2 H(+) + 5-carboxylatoamino-1-(5-O-phosphonato-D-ribosyl)imidazole(3-) + ADP + phosphate <=> ATP + 5-amino-1-(5-phosphonato-D-ribosyl)imidazol-3-ium + bicarbonate | intracellular | 6.3.4.18 | ML5_1185 or MetaCyc_GHVN_1203_MONOMER | -
1-(5-phospho-D-ribosyl)-5-amino-4-imidazolecarboxylate carboxy-lyase | 2 H(+) + 5-amino-1-(5-phosphonato-D-ribosyl)imidazole-4-carboxylate <=> CO(2) + 5-amino-1-(5-phosphonato-D-ribosyl)imidazol-3-ium | intracellular | 4.1.1.21 | MetaCyc_GHVN_1203_MONOMER or MetaCyc_GHVN_1204_MONOMER | -
Urea amidohydrolase | 2 H(+) + urea + H2O <=> CO(2) + 2 NH4(+) | intracellular | 3.5.1.5 | ML5_3774 or ML5_3775 or ML5_3776 or MetaCyc_GHVN_3829_MONOMER or MetaCyc_GHVN_3830_MONOMER or MetaCyc_GHVN_3831_MONOMER | -
ATP:carbamate phosphotransferase | 2 H(+) + carbamoyl phosphate(2-) + ADP <=> CO(2) + NH4(+) + ATP | intracellular | 2.7.2.2 | - | -
Deoxyadenosine aminohydrolase | H(+) + H2O + 2'-deoxyadenosine <=> NH4(+) + 2'-deoxyinosine | intracellular | 3.5.4.17, 3.5.4.4 | ML5_1029 or ML5_2357 or MetaCyc_GHVN_1045_MONOMER or MetaCyc_GHVN_2390_MONOMER | -
Deoxyinosine:orthophosphate ribosyltransferase | hypoxanthine + 2-deoxy-alpha-D-ribose 1-phosphate(2-) <=> phosphate + 2'-deoxyinosine | intracellular | 2.4.2.1, 2.4.2.4 | ML5_2534 or MetaCyc_GHVN_2570_MONOMER | -
Adenosine aminohydrolase | H(+) + H2O + adenosine <=> NH4(+) + inosine | intracellular | 3.5.4.4 | ML5_1029 or ML5_2357 or MetaCyc_GHVN_1045_MONOMER or MetaCyc_GHVN_2390_MONOMER | -
Inosine 5'-monophosphate phosphohydrolase | inosine + phosphate <=> IMP(2-) + H2O | intracellular | 3.1.3.1, 3.1.3.31, 3.1.3.5 | ML5_2130 or ML5_2561 | -
IMP:L-aspartate ligase (GDP-forming) | H(+) + IMP(2-) + L-aspartate(1-) + GTP <=> 2 H(+) + GDP(2-) + N(6)-(1,2-dicarboxylatoethyl)-AMP(4-) + phosphate | intracellular | 6.3.4.4 | ML5_0175 or ML5_0184 or MetaCyc_GHVN_179_MONOMER or MetaCyc_GHVN_188_MONOMER | -
N6-(1,2-dicarboxyethyl)AMP AMP-lyase (fumarate-forming) | AMP + fumarate(2-) <=> N(6)-(1,2-dicarboxylatoethyl)-AMP(4-) | intracellular | 4.3.2.2 | ML5_0192 or MetaCyc_GHVN_196_MONOMER | -
ATP:GMP phosphotransferase | H(+) + GMP(3-) + ATP <=> GDP(2-) + ADP | intracellular | 2.7.4.8 | ML5_2453 or MetaCyc_GHVN_2486_MONOMER | -
polyribonucleotide:phosphate guanylyltransferase | A 3'-phosphopolynucleotide + phosphate <=> GDP(2-) + A 3'-phosphopolynucleotide | intracellular | 2.7.7.8 | ML5_1745 | -
polyribonucleotide:phosphate adenylyltransferase | A 3'-phosphopolynucleotide + phosphate <=> A 3'-phosphopolynucleotide + ADP | intracellular | 2.7.7.8 | ML5_1745 | -
ATP:polynucleotide adenylyltransferase | ATP + A 3'-phosphopolynucleotide <=> diphosphate(3-) + A 3'-phosphopolynucleotide | intracellular | 2.7.7.19, 2.7.7.48, 2.7.7.6 | ML5_0589 or ML5_0627 or ML5_0628 or ML5_2454 | -
GTP:RNA guanylyltransferase (DNA-directed) | A 3'-phosphopolynucleotide + GTP <=> diphosphate(3-) + A 3'-phosphopolynucleotide | intracellular | 2.7.7.48, 2.7.7.6 | ML5_0589 or ML5_0627 or ML5_0628 or ML5_2454 | -
Deoxyadenosine 5'-triphosphate:DNA deoxynucleotidyltransferase (DNA-directed) | diphosphate(3-) + DNA <=> dATP + DNA | intracellular | 2.7.7.7 | ML5_0002 or ML5_0429 or ML5_2385 or ML5_2543 or ML5_3432 or ML5_3746 or ML5_3921 or ML5_4098 | -
ATP:dADP phosphotransferase | ATP + dADP <=> dATP + ADP | intracellular | 2.7.4.6 | ML5_3399 or ML5_3902 or MetaCyc_GHVN_3450_MONOMER | -
dATP:pyruvate 2-O-phosphotransferase | pyruvate + dATP <=> H(+) + dADP + phosphoenolpyruvate | intracellular | 2.7.1.40 | ML5_3902 or ML5_3399 | -
2'-Deoxyadenosine 5'-diphosphate:oxidized-thioredoxin 2'-oxidoreductase | thioredoxin + ADP <=> thioredoxin disulfide + H2O + dADP | intracellular | 1.17.4.1 | ML5_1817 or ML5_5768 or ML5_5769 or MetaCyc_GHVN_5828_MONOMER or MetaCyc_GHVN_1844_MONOMER or MetaCyc_GHVN_5827_MONOMER | -
ATP:dAMP phosphotransferase | dADP + ADP <=> ATP + dAMP | intracellular | 2.7.4.11, 2.7.4.3 | ML5_0598 | -
2'-Deoxyadenosine 5'-monophosphate phosphohydrolase | H2O + dAMP <=> 2'-deoxyadenosine + phosphate | intracellular | 3.1.3.5 | ML5_2130 or ML5_2561 | -
Deoxyadenosine:orthophosphate ribosyltransferase | adenine + 2-deoxy-alpha-D-ribose 1-phosphate(2-) <=> 2'-deoxyadenosine + phosphate | intracellular | 2.4.2.1, 2.4.2.4 | ML5_2534 or MetaCyc_GHVN_2570_MONOMER | -
ATP:deoxyadenosine 5'-phosphotransferase | H(+) + dAMP + ADP <=> ATP + 2'-deoxyadenosine | intracellular | 2.7.1.74, 2.7.1.76 | ML5_2130 or ML5_2561 | -
dGTP:pyruvate 2-O-phosphotransferase | pyruvate + dGTP(3-) <=> H(+) + dGDP + phosphoenolpyruvate | intracellular | 2.7.1.40 | ML5_3902 or ML5_3399 | -
ATP:dGDP phosphotransferase | H(+) + ATP + dGDP <=> dGTP(3-) + ADP | intracellular | 2.7.4.6 | ML5_3399 or ML5_3902 or MetaCyc_GHVN_3450_MONOMER | -
Deoxyguanosine 5'-triphosphate:DNA deoxynucleotidyltransferase (DNA-directed) | diphosphate(3-) + DNA <=> dGTP(3-) + DNA | intracellular | 2.7.7.7 | ML5_0002 or ML5_0429 or ML5_2385 or ML5_2543 or ML5_3432 or ML5_3746 or ML5_3921 or ML5_4098 | -
AMP:diphosphate phospho-D-ribosyltransferase | adenine + 5-phosphoribosyl diphosphate <=> diphosphate(3-) + AMP | intracellular | 2.4.2.7, 2.4.2.8 | ML5_0114 or ML5_2406 or MetaCyc_GHVN_2439_MONOMER | -
Xanthosine-5'-phosphate:ammonia ligase (AMP-forming) | 2 H(+) + diphosphate(3-) + GMP(3-) + AMP <=> NH4(+) + 5'-xanthylate(2-) + ATP | intracellular | 6.3.4.1, 6.3.5.2 | ML5_0511 or MetaCyc_GHVN_520_MONOMER | -
Guanine aminohydrolase | H(+) + H2O + guanine <=> NH4(+) + 9H-xanthine | intracellular | 3.5.4.3 | - | -
Xanthosine:orthophosphate ribosyltransferase | 9H-xanthine + alpha-D-ribose 1-phosphate(2-) <=> xanthosine + phosphate | intracellular | 2.4.2.-, 2.4.2.1 | ML5_2534 or MetaCyc_GHVN_2570_MONOMER | -
Xanthosine 5'-phosphate phosphohydrolase | H2O + 5'-xanthylate(2-) <=> xanthosine + phosphate | intracellular | 3.1.3.5 | ML5_2130 or ML5_2561 | -
XMP:pyrophosphate phosphoribosyltransferase | 9H-xanthine + 5-phosphoribosyl diphosphate <=> diphosphate(3-) + 5'-xanthylate(2-) | intracellular | 2.4.2.22, 2.4.2.8 | ML5_2608 | -
IMP:diphosphate phospho-D-ribosyltransferase | hypoxanthine + 5-phosphoribosyl diphosphate <=> diphosphate(3-) + IMP(2-) | intracellular | 2.4.2.8 | ML5_2608 or MetaCyc_GHVN_2648_MONOMER | -
IMP:NAD+ oxidoreductase | H(+) + NADH(2-) + 5'-xanthylate(2-) <=> IMP(2-) + H2O + NAD(+) | intracellular | 1.1.1.205 | ML5_0516 or ML5_0517 or ML5_1072 or MetaCyc_GHVN_525_MONOMER or MetaCyc_GHVN_526_MONOMER or MetaCyc_GHVN_1088_MONOMER | -
Inosine 5'-triphosphate pyrophosphohydrolase | H2O + ITP(3-) <=> H(+) + diphosphate(3-) + IMP(2-) | intracellular | 3.6.1.-, 3.6.1.19, 3.6.1.8 | ML5_1130 or ML5_1424 | -
IMP 1,2-hydrolase (decyclizing) | IMP(2-) + H2O <=> 5-formamido-1-(5-phospho-D-ribosyl)imidazole-4-carboxamide(2-) | intracellular | 2.1.2.3, 3.5.4.10 | ML5_0484 or MetaCyc_GHVN_493_MONOMER | -
10-Formyltetrahydrofolate:5'-phosphoribosyl-5-amino-4-imidazolecarboxamide formyltransferase | 10-formyltetrahydrofolate(2-) + 5-amino-1-(5-phospho-D-ribosyl)imidazole-4-carboxamide(2-) <=> 5-formamido-1-(5-phospho-D-ribosyl)imidazole-4-carboxamide(2-) + (6S)-5,6,7,8-tetrahydrofolate | intracellular | 2.1.2.3 | ML5_0484 or ML5_0485 or MetaCyc_GHVN_493_MONOMER | -
5-formaminoimidazole-4-carboxamide-1-beta-D-ribofuranosyl 5'-monophosphate synthetase | ATP + 5-amino-1-(5-phospho-D-ribosyl)imidazole-4-carboxamide(2-) + formate <=> 5-formamido-1-(5-phospho-D-ribosyl)imidazole-4-carboxamide(2-) + ADP + phosphate | intracellular | 6.3.4.- | ML5_0484 | -
10-Formyltetrahydrofolate:5'-phosphoribosylglycinamide formyltransferase | H(+) + N(2)-formyl-N(1)-(5-phospho-D-ribosyl)glycinamide(2-) + (6S)-5,6,7,8-tetrahydrofolate <=> 10-formyltetrahydrofolate(2-) + N(1)-(5-phospho-D-ribosyl)glycinamide(1-) | intracellular | 2.1.2.2 | ML5_0485 or ML5_0484 or MetaCyc_GHVN_494_MONOMER | -
5-Phospho-D-ribosylamine:glycine ligase (ADP-forming) | H(+) + N(1)-(5-phospho-D-ribosyl)glycinamide(1-) + ADP + phosphate <=> glycine + ATP + 5-phosphonato-D-ribosylaminium(1-) | intracellular | 6.3.4.13 | ML5_0177 or MetaCyc_GHVN_181_MONOMER | -
5'-Inosinate phosphoribohydrolase | hypoxanthine + D-ribose 5-phosphate <=> IMP(2-) + H2O | intracellular | 3.2.2.12 | ML5_2608 | -
GMP:diphosphate 5-phospho-alpha-D-ribosyltransferase | guanine + 5-phosphoribosyl diphosphate <=> diphosphate(3-) + GMP(3-) | intracellular | 2.4.2.22, 2.4.2.7, 2.4.2.8 | ML5_2608 or ML5_0114 or ML5_2406 or MetaCyc_GHVN_2648_MONOMER | -
Guanosine 5'-monophosphate phosphohydrolase | guanosine + phosphate <=> GMP(3-) + H2O | intracellular | 3.1.3.1, 3.1.3.2, 3.1.3.25, 3.1.3.31, 3.1.3.5, 3.1.3.6, 3.6.1.11 | ML5_2130 or ML5_2561 | -
GTP diphosphohydrolase (diphosphate-forming) | H2O + GTP <=> H(+) + diphosphate(3-) + GMP(3-) | intracellular | 3.5.4.25, 3.6.1.19, 3.6.1.55, 3.6.1.8, 3.6.1.9 | ML5_1130 or ML5_1424 | -
ATP:sulfate adenylyltransferase | H(+) + ATP + sulfate <=> diphosphate(3-) + adenosine 5'-phosphosulfate | intracellular | 2.7.7.4 | ML5_0471 or ML5_1000 or ML5_1001 or MetaCyc_GHVN_1016_MONOMER or MetaCyc_GHVN_1017_MONOMER | -
ATP:adenylylsulfate 3'-phosphotransferase | H(+) + 3'-phosphoadenosine-5'-phosphosulfate + ADP <=> adenosine 5'-phosphosulfate + ATP | intracellular | 2.7.1.25 | ML5_1001 or ML5_0999 or ML5_6136 or MetaCyc_GHVN_480_MONOMER | -
XTP pyrophosphohydrolase | H(+) + diphosphate(3-) + 5'-xanthylate(2-) <=> XTP(3-) + H2O | intracellular | 3.6.1.-, 3.6.1.19 | ML5_1130 or ML5_1424 | -
2'-Deoxyinosine-5'-triphosphate pyrophosphohydrolase | dITP + H2O <=> H(+) + diphosphate(3-) + dIMP | intracellular | 3.6.1.-, 3.6.1.19 | ML5_1130 or ML5_1424 | -
1-(5'-Phosphoribosyl)-5-amino-4-imidazolecarboxamide:pyrophosphate phosphoribosyltransferase | 5-phosphoribosyl diphosphate + 5-amino-4-imidazolecarboxyamide <=> diphosphate(3-) + 5-amino-1-(5-phospho-D-ribosyl)imidazole-4-carboxamide(2-) | intracellular | 2.4.2.7 | ML5_0114 or ML5_2406 | -
1-(5'-Phosphoribosyl)-5-amino-4-(N-succinocarboxamide)-imidazole AMP-lyase | (2S)-2-[5-amino-1-(5-O-phosphonato-beta-D-ribosyl)imidazole-4-carboxamido]succinate <=> 5-amino-1-(5-phospho-D-ribosyl)imidazole-4-carboxamide(2-) + fumarate(2-) | intracellular | 4.3.2.2 | ML5_0192 or MetaCyc_GHVN_196_MONOMER | -
guanosine-3',5'-bis(diphosphate) 3'-diphosphohydrolase | H(+) + guanosine 3',5'-bis(diphosphate) + H2O <=> diphosphate(3-) + GDP(2-) | intracellular | 3.1.7.2 | MetaCyc_GHVN_3800_MONOMER | -
ATP:GDP phosphotransferase | H(+) + GTP + ADP <=> ATP + GDP(2-) | intracellular | 2.7.4.6, 2.7.4.8 | ML5_3399 or ML5_3902 or MetaCyc_GHVN_3450_MONOMER | -
GTP phosphohydrolase | H(+) + H2O + GTP <=> H(+) + GDP(2-) + phosphate | intracellular | 3.6.1.15, 3.6.1.3, 3.6.1.5, 3.6.5.-, 3.6.5.1, 3.6.5.2, 3.6.5.3, 3.6.5.4, 3.6.5.5, 3.6.5.6, 3.6.5.n1 | MetaCyc_GHVN_3075_MONOMER or MetaCyc_GHVN_4013_MONOMER or MetaCyc_GHVN_6101_MONOMER | -
GTP diphosphate-lyase (cyclizing; 3',5'-cyclic-GMP-forming) | diphosphate(3-) + 3',5'-cyclic GMP(1-) <=> GTP | intracellular | 4.6.1.1, 4.6.1.2 | MetaCyc_GHVN_2617_MONOMER or MetaCyc_GHVN_3820_MONOMER or MetaCyc_GHVN_4939_MONOMER | -
ATP diphosphate-lyase (cyclizing; 3',5'-cyclic-AMP-forming) | ATP <=> diphosphate(3-) + 3',5'-cyclic AMP(1-) | intracellular | 4.6.1.1 | MetaCyc_GHVN_2617_MONOMER or MetaCyc_GHVN_3820_MONOMER or MetaCyc_GHVN_4939_MONOMER | -
inosine:phosphate alpha-D-ribosyltransferase | hypoxanthine + alpha-D-ribose 1-phosphate(2-) <=> inosine + phosphate | intracellular | 2.4.2.1, 2.4.2.15, 2.4.2.44 | ML5_2534 or MetaCyc_GHVN_2570_MONOMER | -
ATP:D-ribose-5-phosphate diphosphotransferase | H(+) + AMP + 5-phosphoribosyl diphosphate <=> ATP + D-ribose 5-phosphate | intracellular | 2.7.6.1 | ML5_0996 or ML5_3022 or MetaCyc_GHVN_1012_MONOMER or MetaCyc_GHVN_3065_MONOMER | -
D-Ribose 1,5-phosphomutase | alpha-D-ribose 1-phosphate(2-) <=> D-ribose 5-phosphate | intracellular | 5.4.2.2, 5.4.2.7 | ML5_2218 | -
ADP-ribose ribophosphohydrolase | H2O + ADP-D-ribose <=> 2 H(+) + AMP + D-ribose 5-phosphate | intracellular | 3.6.1.-, 3.6.1.13, 3.6.1.21, 3.6.1.53 | ML5_6050 | -
1-(5-Phosphoribosyl)-5-amino-4-carboxyimidazole:L-aspartate ligase (ADP-forming) | H(+) + (2S)-2-[5-amino-1-(5-O-phosphonato-beta-D-ribosyl)imidazole-4-carboxamido]succinate + ADP + phosphate <=> ATP + L-aspartate(1-) + 5-amino-1-(5-phosphonato-D-ribosyl)imidazole-4-carboxylate | intracellular | 6.3.2.6 | ML5_3020 or MetaCyc_GHVN_3063_MONOMER | -
5-carboxyamino-1-(5-phospho-D-ribosyl)imidazole carboxymutase | 5-amino-1-(5-phosphonato-D-ribosyl)imidazole-4-carboxylate <=> 5-carboxylatoamino-1-(5-O-phosphonato-D-ribosyl)imidazole(3-) | intracellular | 5.4.99.18 | ML5_1186 | -
ATP:ADP phosphatransferase | ATP + ADP <=> ATP + ADP | intracellular | 2.4.2.12, 2.7.4.6, 3.6.4.10 | ML5_3399 or ML5_3902 | -
ATP:AMP phosphotransferase | AMP + ATP <=> 2 ADP | intracellular | 2.7.4.3 | ML5_0598 or MetaCyc_GHVN_607_MONOMER | -
ATP:adenosine 5'-phosphotransferase | H(+) + AMP + ADP <=> adenosine + ATP | intracellular | 2.7.1.20, 2.7.1.74 | ML5_3727 or ML5_2130 or ML5_2561 | -
Adenosine 5'-monophosphate phosphohydrolase | adenosine + phosphate <=> AMP + H2O | intracellular | 3.1.3.1, 3.1.3.2, 3.1.3.31, 3.1.3.5, 3.1.3.6, 3.6.1.11, 3.6.1.5, 3.6.1.9 | ML5_2130 or ML5_2561 or ML5_3727 | -
Adenosine:phosphate alpha-D-ribosyltransferase | adenosine + phosphate <=> adenine + alpha-D-ribose 1-phosphate(2-) | intracellular | 2.4.2.1, 2.4.2.28 | ML5_2534 or MetaCyc_GHVN_2570_MONOMER | -
Adenosine ribohydrolase | H2O + adenosine <=> adenine + beta-D-ribose | intracellular | 3.2.2.1, 3.2.2.7, 3.2.2.8 | ML5_2534 | -
guanosine:phosphate alpha-D-ribosyltransferase | guanine + alpha-D-ribose 1-phosphate(2-) <=> guanosine + phosphate | intracellular | 2.4.2.1, 2.4.2.15 | ML5_2534 | -
ATP:IDP phosphotransferase | H(+) + ATP + IDP <=> ITP(3-) + ADP | intracellular | 2.7.4.6 | ML5_3399 | -
Allantoin amidohydrolase | H2O + Allantoin <=> H(+) + allantoate | intracellular | 3.5.2.5 | ML5_4647 | -
guanosine 3'-diphosphate 5'-triphosphate 5'-phosphohydrolase | 2 H(+) + guanosine 3',5'-bis(diphosphate) + phosphate <=> H(+) + guanosine 3'-diphosphate 5'-triphosphate + H2O | intracellular | 3.6.1.11, 3.6.1.40 | ML5_1138 or ML5_2827 | -
ATP:GTP 3'-diphosphotransferase | H(+) + AMP + guanosine 3'-diphosphate 5'-triphosphate <=> ATP + GTP | intracellular | 2.7.6.5 | ML5_2407 or ML5_3745 or MetaCyc_GHVN_2440_MONOMER or MetaCyc_GHVN_3800_MONOMER | -
2',3'-Cyclic GMP 3'-nucleotidohydrolase | H2O + 2',3'-cyclic GMP <=> H(+) + 3'-GMP | intracellular | 3.1.4.16 | ML5_5150 | -
2',3'-Cyclic AMP 3'-nucleotidohydrolase | H2O + 2',3'-cyclic AMP <=> H(+) + 3'-AMP | intracellular | 3.1.4.16 | ML5_5150 | -
ATP:dIDP phosphotransferase | dIDP + ATP <=> dITP + ADP | intracellular | 2.7.4.6 | ML5_3399 | -
ATP phosphohydrolase | H2O + ATP <=> H(+) + ADP + phosphate | intracellular | 3.6.3.6 | MetaCyc_GHVN_532_MONOMER or MetaCyc_GHVN_2799_MONOMER or MetaCyc_GHVN_1166_MONOMER or MetaCyc_GHVN_1269_MONOMER or MetaCyc_GHVN_1587_MONOMER or MetaCyc_GHVN_2052_MONOMER or MetaCyc_GHVN_3872_MONOMER or MetaCyc_GHVN_4115_MONOMER or MetaCyc_GHVN_4202_MONOMER or MetaCyc_GHVN_4995_MONOMER or MetaCyc_GHVN_5348_MONOMER or MetaCyc_GHVN_2769_MONOMER or MetaCyc_GHVN_2649_MONOMER | -
(S)-ureidoglycolate urea-lyase (glyoxylate-forming) | urea + glyoxylate <=> (-)-ureidoglycolate | intracellular | 4.3.2.3 | MetaCyc_GHVN_1597_MONOMER | -

Genes: ML5_3902, ML5_3399, ML5_4711, MetaCyc_GHVN_3957_MONOMER, ML5_0996, ML5_3022, MetaCyc_GHVN_1012_MONOMER, MetaCyc_GHVN_3065_MONOMER, ML5_2218, ML5_1817, ML5_5768, ML5_5769, MetaCyc_GHVN_5828_MONOMER, ML5_0201, MetaCyc_GHVN_205_MONOMER, ML5_0177, MetaCyc_GHVN_181_MONOMER, ML5_0485, ML5_0484, MetaCyc_GHVN_494_MONOMER, ML5_0202, MetaCyc_GHVN_206_MONOMER, MetaCyc_GHVN_493_MONOMER, ML5_0192, MetaCyc_GHVN_196_MONOMER, ML5_3020, MetaCyc_GHVN_3063_MONOMER, ML5_1745, ML5_0589, ML5_0627, ML5_0628, ML5_2454, ML5_0002, ML5_0429, ML5_2385, ML5_2543, ML5_3432, ML5_3746, ML5_3921, ML5_4098, MetaCyc_GHVN_3450_MONOMER, MetaCyc_GHVN_1844_MONOMER, MetaCyc_GHVN_5827_MONOMER, ML5_0598, MetaCyc_GHVN_607_MONOMER, ML5_0175, ML5_0184, MetaCyc_GHVN_179_MONOMER, MetaCyc_GHVN_188_MONOMER, ML5_2130, ML5_2561, ML5_3727, ML5_0114, ML5_2406, MetaCyc_GHVN_2439_MONOMER, ML5_1029, ML5_2357, MetaCyc_GHVN_1045_MONOMER, MetaCyc_GHVN_2390_MONOMER, ML5_2534, MetaCyc_GHVN_2570_MONOMER, ML5_0516, ML5_0517, ML5_1072, MetaCyc_GHVN_525_MONOMER, MetaCyc_GHVN_526_MONOMER, MetaCyc_GHVN_1088_MONOMER, ML5_0511, MetaCyc_GHVN_520_MONOMER, ML5_2608, MetaCyc_GHVN_2648_MONOMER, ML5_2453, MetaCyc_GHVN_2486_MONOMER, ML5_4647, ML5_3774, ML5_3775, ML5_3776, MetaCyc_GHVN_3829_MONOMER, MetaCyc_GHVN_3830_MONOMER, MetaCyc_GHVN_3831_MONOMER, ML5_1138, ML5_2827, ML5_2407, ML5_3745, MetaCyc_GHVN_2440_MONOMER, MetaCyc_GHVN_3800_MONOMER, ML5_0471, ML5_1000, ML5_1001, MetaCyc_GHVN_1016_MONOMER, MetaCyc_GHVN_1017_MONOMER, ML5_0999, ML5_6136, MetaCyc_GHVN_480_MONOMER, ML5_0195, ML5_0196, ML5_0197, MetaCyc_GHVN_199_MONOMER, MetaCyc_GHVN_200_MONOMER, MetaCyc_GHVN_201_MONOMER, ML5_1130, ML5_1424, ML5_5150, ML5_2232, ML5_3489, MetaCyc_GHVN_2265_MONOMER, MetaCyc_GHVN_3540_MONOMER, ML5_6050, ML5_1185, MetaCyc_GHVN_1203_MONOMER, ML5_1186, MetaCyc_GHVN_532_MONOMER, MetaCyc_GHVN_2799_MONOMER, MetaCyc_GHVN_1166_MONOMER, MetaCyc_GHVN_1269_MONOMER, MetaCyc_GHVN_1587_MONOMER, MetaCyc_GHVN_2052_MONOMER, MetaCyc_GHVN_3872_MONOMER, MetaCyc_GHVN_4115_MONOMER, MetaCyc_GHVN_4202_MONOMER, MetaCyc_GHVN_4995_MONOMER, MetaCyc_GHVN_5348_MONOMER, MetaCyc_GHVN_2769_MONOMER, MetaCyc_GHVN_2649_MONOMER, MetaCyc_GHVN_3075_MONOMER, MetaCyc_GHVN_4013_MONOMER, MetaCyc_GHVN_6101_MONOMER, MetaCyc_GHVN_1597_MONOMER, MetaCyc_GHVN_2617_MONOMER, MetaCyc_GHVN_3820_MONOMER, MetaCyc_GHVN_4939_MONOMER, MetaCyc_GHVN_1204_MONOMER

Subsystem: Purine metabolism